# Benzoate degradation - Virgibacillus phasianinus
KEGG pathway vil00362
Organism: Virgibacillus phasianinus (Prokaryotes > Bacteria > Bacilli > Virgibacillus)
Genes are placed on KEGG's reference pathway by orthology. The organism may not use every step.
Class: Metabolism > Xenobiotics biodegradation and metabolism

## Reactions
* Catechol => 2-Hydroxymuconate semialdehyde. Catechol + Oxygen <=> 2-Hydroxymuconate semialdehyde (R00816, EC 1.13.11.2). Catalysed by catechol 2,3-dioxygenase: CFK37_00160, CFK37_04190.
* 2-Hydroxy-2,4-pentadienoate => 4-Hydroxy-2-oxopentanoate. 2-Hydroxy-2,4-pentadienoate + H2O <=> 4-Hydroxy-2-oxopentanoate (R02601, EC 4.2.1.80). Catalysed by 2-keto-4-pentenoate hydratase: CFK37_17090.
* 3-Oxoadipyl-CoA => Succinyl-CoA + Acetyl-CoA. Succinyl-CoA + Acetyl-CoA <=> CoA + 3-Oxoadipyl-CoA (R00829, EC 2.3.1.16). Catalysed by acetyl-CoA acyltransferase: CFK37_11950, CFK37_00555.
* 3-Hydroxypimeloyl-CoA => 3-Oxopimeloyl-CoA. 3-Hydroxypimeloyl-CoA + NAD+ <=> 3-Oxopimeloyl-CoA + NADH + H+ (R05305, EC 1.1.1.35). Catalysed by 3-hydroxyacyl-CoA dehydrogenase: CFK37_11945.
* 3-Oxopimeloyl-CoA => Glutaryl-CoA. 3-Oxopimeloyl-CoA + CoA <=> Glutaryl-CoA + Acetyl-CoA (R05586, EC 2.3.1.16). Catalysed by acetyl-CoA acyltransferase: CFK37_11950, CFK37_00555.
* Crotonoyl-CoA => (S)-3-Hydroxybutanoyl-CoA. (S)-3-Hydroxybutanoyl-CoA <=> Crotonoyl-CoA + H2O (R03026, EC 4.2.1.17). Catalysed by enoyl-CoA hydratase: CFK37_07180; enoyl-CoA hydratase: CFK37_13160.
* (S)-3-Hydroxybutanoyl-CoA => Acetoacetyl-CoA. (S)-3-Hydroxybutanoyl-CoA + NADP+ <=> Acetoacetyl-CoA + NADPH + H+ (R01976, EC 1.1.1.157). Catalysed by 3-hydroxybutyryl-CoA dehydrogenase: CFK37_07710, CFK37_07190.
* Acetoacetyl-CoA => Acetyl-CoA. 2 Acetyl-CoA <=> CoA + Acetoacetyl-CoA (R00238, EC 2.3.1.16, 2.3.1.9). Catalysed by acetyl-CoA C-acetyltransferase: CFK37_07705, CFK37_11295; acetyl-CoA acyltransferase: CFK37_11950, CFK37_00555.
* Glutaryl-CoA => Glutaconyl-1-CoA. Glutaryl-CoA + Acceptor <=> Glutaconyl-1-CoA + Reduced acceptor (R05579, EC 1.3.99.32). Catalysed by glutaryl-CoA dehydrogenase (non-decarboxylating): CFK37_02280.
* 3-Sulfocatechol => 2-Hydroxymuconate. 3-Sulfocatechol + Oxygen + H2O <=> 2-Hydroxymuconate + Sulfite (R07795, EC 1.13.11.2). Catalysed by catechol 2,3-dioxygenase: CFK37_00160, CFK37_04190.

## Compounds on the reference map, across all species
Pyruvate; Acetyl-CoA; Oxaloacetate; Acetaldehyde; Catechol; Succinyl-CoA; Phenol; 4-Hydroxybenzoate; Benzoate; 2,3-Dihydroxybenzoate; 3,4-Dihydroxybenzoate; Acetoacetyl-CoA; Benzoyl-CoA; Glutaryl-CoA; Hydroquinone; 3-Hydroxybenzoate; 2-Hydroxy-2,4-pentadienoate; 2,5-Dihydroxybenzoate; 2-Hydroxymuconate semialdehyde; 3-Oxoadipate; Crotonoyl-CoA; Pimeloyl-CoA; (S)-3-Hydroxybutanoyl-CoA; 3-Carboxy-cis,cis-muconate; 2-Carboxy-2,5-dihydro-5-oxofuran-2-acetate; Benzene; Resorcinol; 2-Maleylacetate; 3-Oxoadipyl-CoA; Glutaconyl-1-CoA; cis,cis-Muconate; 2-Hydroxymuconate; 4-Methoxybenzoate; Benzene-1,2,4-triol; 4-Hydroxybenzoyl-CoA; gamma-Oxalocrotonate; 2-Oxo-2,3-dihydrofuran-5-acetate; 4-Hydroxy-2-oxopentanoate; 2-Pyrone-4,6-dicarboxylate; 3-Hydroxy-cis,cis-muconate; cis-1,2-Dihydrobenzene-1,2-diol; 4-Carboxy-4-hydroxy-2-oxoadipate; (1E,3E)-4-Hydroxybuta-1,3-diene-1,2,4-tricarboxylate; (1E)-4-Oxobut-1-ene-1,2,4-tricarboxylate; 3-Carboxy-2-hydroxymuconate semialdehyde; 4-Carboxy-2-hydroxymuconate semialdehyde; 3-Carboxy-2,5-dihydro-5-oxofuran-2-acetate; 2-Hydroxy-2-hydropyrone-4,6-dicarboxylate; Parapyruvate; 4-Methylene-2-oxoglutarate; (1R,6S)-1,6-Dihydroxycyclohexa-2,4-diene-1-carboxylate; Cyclohexa-1,5-diene-1-carbonyl-CoA; 2-Aminobenzenesulfonate; 3-Sulfocatechol; 3-Hydroxypimeloyl-CoA; 3-Oxopimeloyl-CoA; 6-Carboxyhex-2-enoyl-CoA; 6-Hydroxycyclohex-1-ene-1-carbonyl-CoA; Cyclohexa-2,5-diene-1-carbonyl-CoA; Cyclohexa-1,4-diene-1-carbonyl-CoA; Cyclohex-1-ene-1-carbonyl-CoA; 2-Hydroxycyclohexane-1-carbonyl-CoA; 2-Oxocyclohexane-1-carbonyl-CoA; 6-Oxocyclohex-1-ene-1-carbonyl-CoA; Cyclohexane-1-carboxylate; Cyclohexane-1-carbonyl-CoA; 5-Carboxy-2-pentenoyl-CoA; (S)-5-Oxo-2,5-dihydrofuran-2-acetate; 3,4-Didehydroadipyl-CoA; 3,4-Didehydroadipyl-CoA semialdehyde; 2,3-Epoxy-2,3-dihydrobenzoyl-CoA; 2,6-Dihydroxybenzoate

## Related pathways
* Glycolysis / Gluconeogenesis; Citrate cycle (TCA cycle); Tyrosine metabolism; Phenylalanine metabolism; Chlorocyclohexane and chlorobenzene degradation; Aminobenzoate degradation; Folate biosynthesis
